Autophagy - animal - Tigriopus californicus (tidepool copepod)
KEGG pathway tcf04140
Organism: Tigriopus californicus (tidepool copepod) (Eukaryotes > Animals > other Arthropods > Crustaceans)
The steps and any description are KEGG's general ones. This genome's genes are matched to them by orthology.
Only part of this genome's gene assignments is listed here.
Class: Cellular Processes > Transport and catabolism

Interactions and regulation (reference wiring, genes placed by orthology)
Key: -> activation, -| inhibition, => induced expression, =| repressed expression, --- binding, -+- dissociation, ..> indirect effect, -/- lost interaction, ... state change.
131892713 [INS] -> Ras85D/131882258 [MRAS] (indirect effect)
Ras85D/131882258 [MRAS] -> Pdk1 (indirect effect)
Pdk1 -> Akt (phosphorylation)
Akt -| gig (phosphorylation)
gig -| Rheb
Rheb -> the complex of raptor + Tor + Lst8
the complex of raptor + Tor + Lst8 -> Tap42; 131880702 [RPS6KB]
the complex of raptor + Tor + Lst8 -| Atg1 (phosphorylation)
Atg1 -> 131885679 [ATG2]; Atg6 (phosphorylation)
Atg1 -> Atg14
Atg1 --- Atg101
131885679 [ATG2] --- 131880262 [WDR45]
131880262 [WDR45] -> Atg16
Atg6 -> Pi3K59F/131879698 [PIK3C3]
Pi3K59F/131879698 [PIK3C3] -> 1-Phosphatidyl-D-myo-inositol (phosphorylation)
Atg14 --- Atg6
Pi3K92E/Pi3K21B/131877122 [PIK3CA_B_D] -> Phosphatidylinositol-3,4,5-trisphosphate (phosphorylation)
Phosphatidylinositol-3,4,5-trisphosphate -> Pdk1
131890776 [PTEN]/131890793 [PTEN] -| Phosphatidylinositol-3,4,5-trisphosphate (dephosphorylation)
131878944 [MAP2K1] -> rl/131877734 [ERK] (phosphorylation)
rl/131877734 [ERK] -> gig (phosphorylation)
Rab8/Rab39 --- GDP
Rab8/Rab39 --- GTP
BNIP3 -| Rheb
the complex of RagA-B + RagC-D -> the complex of raptor + Tor + Lst8
Lst8 --- Tor
Lkb1 -> AMPKalpha (phosphorylation)
AMPKalpha -> gig (phosphorylation)
AMPKalpha -| raptor (phosphorylation)
raptor --- Tor
131886452 [CAMKK2] -> AMPKalpha (phosphorylation)
131881074 [MAP3K7] -> AMPKalpha (phosphorylation)
Pka-C1 -| AMPKalpha; Atg1; 131886450 [GABARAP]/131887504 [MAP1LC] (phosphorylation)
Itpr -| Atg6
131889650 [TRAF6] -> Atg1 (ubiquitination)
Tango5 -> Atg6
EndoB -> Atg9
Ire1 -> bsk (indirect effect)
131880655 [EIF2AK3] -> eIF2alpha (phosphorylation)
Gcn2 -> eIF2alpha (phosphorylation)
131878695 [DAPK] -> Atg6 (phosphorylation)
Vps15 -> Pi3K59F/131879698 [PIK3C3]
131887818 [MTMR3_4] -| 1-Phosphatidyl-1D-myo-inositol 3-phosphate (dephosphorylation)
1-Phosphatidyl-1D-myo-inositol 3-phosphate -> 131880262 [WDR45]; 131888681 [ZFYVE1]
Atg7 -> Atg12; 131886450 [GABARAP]/131887504 [MAP1LC]
Atg12 --- Atg5
Atg16 --- the complex of Atg5 + Atg12
131893027 [RAB33B] -> Atg16
the complex of Atg12 + Atg5 + Atg16 -> Atg3
the complex of Atg12 + Atg5 + Atg16 -> 131886450 [GABARAP]/131887504 [MAP1LC] (indirect effect)
Atg3 -> 131886450 [GABARAP]/131887504 [MAP1LC]
Atg4a -> 131886450 [GABARAP]/131887504 [MAP1LC]
Phosphatidylethanolamine --- 131886450 [GABARAP]/131887504 [MAP1LC]
131886450 [GABARAP]/131887504 [MAP1LC] --- bchs
bchs --- RpL40 group (RpL40, RpS27A, 131883812 [RP-L40e], 131893552 [UBB_C])
Ykt6 --- Snap29
131886450 [GABARAP]/131887504 [MAP1LC] --- Vps11 group (Vps11, Vps16A, dor, Vps39, lt, 131885624 [VPS33A]); Grasp65
Grasp65 --- Lamp1
Vps11 group --- Rab7

Genes
Pi3K59F (131877194): LOW QUALITY PROTEIN: phosphatidylinositol 3-kinase catalytic subunit type 3-like [K00914; EC 2.7.1.137]
131879698: phosphatidylinositol 3-kinase catalytic subunit type 3-like [K00914; EC 2.7.1.137]
131877122: phosphatidylinositol 4,5-bisphosphate 3-kinase catalytic subunit beta isoform-like isoform X1 [K00922; EC 2.7.1.153]
Pi3K92E (131887920): phosphatidylinositol 4,5-bisphosphate 3-kinase catalytic subunit alpha isoform-like [K00922; EC 2.7.1.153]
131890776: phosphatidylinositol 3,4,5-trisphosphate 3-phosphatase and dual-specificity protein phosphatase PTEN-like [K01110; EC 3.1.3.16, 3.1.3.48, 3.1.3.67]
131890793: uncharacterized protein LOC131890793 [K01110; EC 3.1.3.16, 3.1.3.48, 3.1.3.67]
CtsB (131884139): cathepsin B [K01363; EC 3.4.22.1]
Pi3K21B (131893673): phosphatidylinositol 3-kinase regulatory subunit gamma-like [K02649]
131883812: ubiquitin-like [K02927]
RpL40 (131885231): ubiquitin-ribosomal protein eL40 fusion protein [K02927]
RpS27A (131892895): ubiquitin-ribosomal protein eS31 fusion protein [K02977]
131889650: TNF receptor-associated factor 6-like [K03175; EC 2.3.2.27]
eIF2alpha (131893489): translation initiation factor 2 subunit 1 [K03237]
Pka-C1 (131887280): protein kinase A [K04345; EC 2.7.11.11]
131878944: mitogen-activated protein kinase kinase 1 [K04368; EC 2.7.12.2]
131877734: mitogen-activated protein kinase 1-like [K04371; EC 2.7.11.24]
rl (131886420): mitogen-activated protein kinase 1-like isoform X1 [K04371; EC 2.7.11.24]
131881074: mitogen-activated protein kinase kinase kinase 7 [K04427; EC 2.7.11.25]
bsk (131892130): mitogen-activated protein kinase 8/9/10 (c-Jun N-terminal kinase) [K04440; EC 2.7.11.24]
Akt (131883309): RAC serine/threonine-protein kinase [K04456; EC 2.7.11.1]
131892713: insulin [K04526]
131880702: ribosomal protein S6 kinase beta-2-like [K04688; EC 2.7.11.1]
Itpr (131887015): inositol 1,4,5-trisphosphate receptor-like [K04958]
IKKepsilon (131885242): TANK-binding kinase 1 [K05410; EC 2.7.11.10]
Pdk1 (131886896): 3-phosphoinositide dependent protein kinase-1 [K06276; EC 2.7.11.1]
Lamp1 (131892940): lysosomal-associated membrane protein 1/2 [K06528]
AMPKalpha (131886952): 5'-AMP-activated protein kinase, catalytic alpha subunit [K07198; EC 2.7.11.31]
Tor (131883485): serine/threonine-protein kinase mTOR [K07203; EC 2.7.11.1]
raptor (131892777): regulatory associated protein of mTOR [K07204]
gig (131881305): tuberous sclerosis 2 [K07207]
Rheb (131892745): Ras homolog enriched in brain [K07208]
Lkb1 (131877565): serine/threonine-protein kinase 11 [K07298; EC 2.7.11.1]
131886452: calcium/calmodulin-dependent protein kinase kinase 2 [K07359; EC 2.7.11.17]
Ras85D (131893151): GTPase KRas [K07827]
131882258: Ras-related protein M-Ras [K07831]
Rab1 (131884239): Ras-related protein Rab-1A [K07874]
Rab7 (131876913): Ras-related protein Rab-7A [K07897; EC 3.6.5.2]
Rab8 (131886033): Ras-related protein Rab-8A [K07901]
131893027: Ras-related protein Rab-33B [K07920]
Rab39 (131881416): Ras-related protein Rab-39B [K07925]
Lst8 (131889352): target of rapamycin complex subunit LST8 [K08266]
Atg1 (131886220): serine/threonine-protein kinase ULK2 [K08269; EC 2.7.11.1]
Vps15 (131880400): phosphoinositide-3-kinase, regulatory subunit 4 [K08333; EC 2.7.11.1]
Atg6 (131889544): beclin [K08334]
Atg12 (131886879): ubiquitin-like protein ATG12 [K08336]
Atg7 (131880378): ubiquitin-like modifier-activating enzyme ATG7 [K08337]
Atg5 (131880757): autophagy-related protein 5 [K08339]
131886450: GABA(A) receptor-associated protein [K08341]
Atg4a (131878830): cysteine protease ATG4 [K08342; EC 3.4.22.-]
Atg3 (131889527): ubiquitin-like-conjugating enzyme ATG3 [K08343]
Snap29 (131888225): synaptosomal-associated protein 29 [K08509]
Ykt6 (131884552): synaptobrevin homolog YKT6 [K08516]
131893552: polyubiquitin-B [K08770]
131878695: death-associated protein kinase [K08803; EC 2.7.11.1]
Ire1 (131878380): serine/threonine-protein kinase/endoribonuclease IRE1 [K08852; EC 2.7.11.1, 3.1.26.-]
131880655: eukaryotic translation initiation factor 2-alpha kinase 3 [K08860; EC 2.7.11.1]
131887504: microtubule-associated protein 1 light chain [K10435]
EndoB (131888319): endophilin-B1 [K11248]
BNIP3 (131881181): BCL2/adenovirus E1B 19 kDa protein-interacting protein 3 [K15464]
RagA-B (131890134): Ras-related GTP-binding protein A/B [K16185]
RagC-D (131884317): Ras-related GTP-binding protein C/D [K16186]
Gcn2 (131889122): eukaryotic translation initiation factor 2-alpha kinase 4 [K16196; EC 2.7.11.1]
131888681: zinc finger FYVE domain-containing protein 1 [K17603]
Tap42 (131884303): immunoglobulin-binding protein 1 [K17606]
Atg14 (131877299): beclin 1-associated autophagy-related key regulator [K17889]
Atg16 (131888709): autophagy-related protein 16-1 [K17890]
131885679: autophagy-related protein 2 [K17906]
Atg9 (131887575): autophagy-related protein 9 [K17907]
131887818: myotubularin-related protein 3-like [K18082; EC 3.1.3.48, 3.1.3.64, 3.1.3.95]
Atg101 (131888104): autophagy-related protein 101 [K19730]
Vps11 (131887657): vacuolar protein sorting-associated protein 11 [K20179]
Vps16A (131886858): vacuolar protein sorting-associated protein 16 [K20180]
dor (131883889): vacuolar protein sorting-associated protein 18 [K20181]
131885624: vacuolar protein sorting-associated protein 33A [K20182]
Vps39 (131888484): Vam6/Vps39-like protein vacuolar protein sorting-associated protein 39 [K20183]
lt (131877446): vacuolar protein sorting-associated protein 41 [K20184]
Tango5 (131877986): vacuole membrane protein 1 [K21248]
bchs (131892619): WD repeat and FYVE domain-containing protein 3 [K22262]
131880262: WD repeat domain phosphoinositide-interacting protein 4-like [K22991]
Grasp65 (131887974): Golgi reassembly-stacking protein [K26797]
